Cytoskeleton organisation > microfilament network > actin polymerisation > actin-depolymerizing factor (ADF)
Trifolium pratense, MapMan bin assignment (PLAZA 5.0)

Identifier: 20.2.2.8
Parent bin: Cytoskeleton organisation > microfilament network > actin polymerisation

Genes assigned to this bin (9):
TPR.G28627, TPR.G6764, TPR.G30961, TPR.G17521, TPR.G27017, TPR.G39218, TPR.G12842, TPR.G6673, TPR.G23747
